# Protein biosynthesis > ribosome biogenesis > large ribosomal subunit (LSU) > LSU processome > pre-60S ribosomal subunit nuclear export > NOC export complexes > component NOC3

Organism: Beta vulgaris subsp. vulgaris
Source: MapMan bin assignment (MapMan store resource 534)

Genes assigned to this bin (1):
- bv2_038110_rgef

Identifier: 17.1.2.2.2.1.3
Parent bin: Protein biosynthesis > ribosome biogenesis > large ribosomal subunit (LSU) > LSU processome > pre-60S ribosomal subunit nuclear export > NOC export complexes
